A KEGG organism pathway
Organism: Rhizobium tropici (Prokaryotes > Bacteria > Alphaproteobacteria > Rhizobium)
Genes are placed on KEGG's reference pathway by orthology. The organism may not use every step.

## Genes
- mfd (RTCIAT899_CH08880): transcription-repair coupling factor [K03723; EC 5.6.2.4]
- uvrA (RTCIAT899_CH08940): excinuclease ABC, A subunit [K03701]
- uvrB (RTCIAT899_CH10455): excinuclease ABC, subunit B [K03702]
- uvrC (RTCIAT899_CH06290): excinuclease ABC, subunit C [K03703]
- RTCIAT899_CH03140: ATP-dependent DNA helicase protein [K03657; EC 5.6.2.4]
- RTCIAT899_CH11150: ATP-dependent DNA helicase PcrA [K03657; EC 5.6.2.4]
- RTCIAT899_PA00230: UvrD/REP helicase [K03657; EC 5.6.2.4]
- RTCIAT899_PB00110: ATP-dependent DNA helicase [K03657; EC 5.6.2.4]
- polI (RTCIAT899_CH00990): DNA-directed RNA polymerase I [K02335; EC 2.7.7.7]
- ligA (RTCIAT899_CH11290): DNA ligase, NAD-dependent [K01972; EC 6.5.1.2]

This pathway is Nucleotide excision repair - Rhizobium tropici.
KEGG pathway rtr03420
Class: Genetic Information Processing > Replication and repair
